# Riboflavin metabolism - Stenotrophomonas aracearum
KEGG pathway sarc00740
Organism: Stenotrophomonas aracearum (Prokaryotes > Bacteria > other Gammaproteobacteria > Stenotrophomonas)
Projected from a reference pathway through KEGG orthologs, so not all of it need apply to this organism.
Only part of this genome's gene assignments is listed here.
Class: Metabolism > Metabolism of cofactors and vitamins

[Riboflavin biosynthesis, plants and bacteria, GTP => riboflavin/FMN/FAD (module M00125, complete in this genome)]
1. GTP => 2,5-Diamino-6-(5-phospho-D-ribosylamino)pyrimidin-4(3H)-one. GTP + 4 H2O <=> Formate + 2,5-Diamino-6-(5-phospho-D-ribosylamino)pyrimidin-4(3H)-one + 2 Orthophosphate (R00425, EC 3.5.4.25). Catalysed by GTP cyclohydrolase II: ribA (PDM28_16830); 3,4-dihydroxy 2-butanone 4-phosphate synthase / GTP cyclohydrolase II: ribB (PDM28_03265).
2. 2,5-Diamino-6-(5-phospho-D-ribosylamino)pyrimidin-4(3H)-one => 5-Amino-6-(5'-phosphoribosylamino)uracil. 2,5-Diamino-6-(5-phospho-D-ribosylamino)pyrimidin-4(3H)-one + H2O <=> 5-Amino-6-(5'-phosphoribosylamino)uracil + Ammonia (R03459, EC 3.5.4.26). Catalysed by diaminohydroxyphosphoribosylaminopyrimidine deaminase / 5-amino-6-(5-phosphoribosylamino)uracil reductase: ribD (PDM28_03240).
3. 5-Amino-6-(5'-phosphoribosylamino)uracil => 5-Amino-6-(5'-phospho-D-ribitylamino)uracil. 5-Amino-6-(5'-phospho-D-ribitylamino)uracil + NADP+ <=> 5-Amino-6-(5'-phosphoribosylamino)uracil + NADPH + H+ (R03458, EC 1.1.1.193). Catalysed by diaminohydroxyphosphoribosylaminopyrimidine deaminase / 5-amino-6-(5-phosphoribosylamino)uracil reductase: ribD.
4. 5-Amino-6-(5'-phospho-D-ribitylamino)uracil => 5-Amino-6-(1-D-ribitylamino)uracil. Reaction R07280.
5. New starting compound: D-Ribulose 5-phosphate => L-3,4-Dihydroxybutan-2-one 4-phosphate. D-Ribulose 5-phosphate <=> L-3,4-Dihydroxybutan-2-one 4-phosphate + Formate (R07281, EC 4.1.99.12). Catalysed by 3,4-dihydroxy 2-butanone 4-phosphate synthase / GTP cyclohydrolase II: ribB.
6. 5-Amino-6-(1-D-ribitylamino)uracil + L-3,4-Dihydroxybutan-2-one 4-phosphate => 6,7-Dimethyl-8-(D-ribityl)lumazine. 5-Amino-6-(1-D-ribitylamino)uracil + L-3,4-Dihydroxybutan-2-one 4-phosphate <=> 6,7-Dimethyl-8-(D-ribityl)lumazine + 2 H2O + Orthophosphate (R04457, EC 2.5.1.78). Catalysed by 6,7-dimethyl-8-ribityllumazine synthase: ribH (PDM28_03270).
7. 6,7-Dimethyl-8-(D-ribityl)lumazine => Riboflavin. Reaction R00066.
8. Riboflavin => FMN. Reaction R00549.
9. FMN => FAD. Reaction R00161.

[Modules complete in this genome]
  Riboflavin biosynthesis, plants and bacteria, GTP => riboflavin/FMN/FAD (M00125)
